Organism: Trifolium pratense
Source: PlantRegMap
Method: promoter motif matches that lie in conserved elements or pass the FunTFBS conservation filter

Targets with a functional binding site (FunTFBS) (136):
Tp57577_TGAC_v2_gene10131, Tp57577_TGAC_v2_gene10205, Tp57577_TGAC_v2_gene10344, Tp57577_TGAC_v2_gene1069, Tp57577_TGAC_v2_gene10748, Tp57577_TGAC_v2_gene11484, Tp57577_TGAC_v2_gene11545, Tp57577_TGAC_v2_gene11547, Tp57577_TGAC_v2_gene11684, Tp57577_TGAC_v2_gene12446, Tp57577_TGAC_v2_gene12524, Tp57577_TGAC_v2_gene12814, Tp57577_TGAC_v2_gene13013, Tp57577_TGAC_v2_gene13404, Tp57577_TGAC_v2_gene13449, Tp57577_TGAC_v2_gene13626, Tp57577_TGAC_v2_gene13929, Tp57577_TGAC_v2_gene14296, Tp57577_TGAC_v2_gene14317, Tp57577_TGAC_v2_gene14370, Tp57577_TGAC_v2_gene15102, Tp57577_TGAC_v2_gene15320, Tp57577_TGAC_v2_gene15829, Tp57577_TGAC_v2_gene15845, Tp57577_TGAC_v2_gene15989,
Tp57577_TGAC_v2_gene16166, Tp57577_TGAC_v2_gene16307, Tp57577_TGAC_v2_gene16456, Tp57577_TGAC_v2_gene1666, Tp57577_TGAC_v2_gene16690, Tp57577_TGAC_v2_gene16695, Tp57577_TGAC_v2_gene16870, Tp57577_TGAC_v2_gene17996, Tp57577_TGAC_v2_gene17997, Tp57577_TGAC_v2_gene1849, Tp57577_TGAC_v2_gene18566, Tp57577_TGAC_v2_gene1878, Tp57577_TGAC_v2_gene19501, Tp57577_TGAC_v2_gene19746, Tp57577_TGAC_v2_gene19756, Tp57577_TGAC_v2_gene21416, Tp57577_TGAC_v2_gene21753, Tp57577_TGAC_v2_gene22246, Tp57577_TGAC_v2_gene22383, Tp57577_TGAC_v2_gene22417, Tp57577_TGAC_v2_gene22440, Tp57577_TGAC_v2_gene23137, Tp57577_TGAC_v2_gene23322, Tp57577_TGAC_v2_gene23427, Tp57577_TGAC_v2_gene23463,
Tp57577_TGAC_v2_gene23671, Tp57577_TGAC_v2_gene23932, Tp57577_TGAC_v2_gene24133, Tp57577_TGAC_v2_gene24224, Tp57577_TGAC_v2_gene24460, Tp57577_TGAC_v2_gene24708, Tp57577_TGAC_v2_gene24762, Tp57577_TGAC_v2_gene25184, Tp57577_TGAC_v2_gene25394, Tp57577_TGAC_v2_gene25606, Tp57577_TGAC_v2_gene26069, Tp57577_TGAC_v2_gene26376, Tp57577_TGAC_v2_gene26432, Tp57577_TGAC_v2_gene26537, Tp57577_TGAC_v2_gene26900, Tp57577_TGAC_v2_gene2713, Tp57577_TGAC_v2_gene27702, Tp57577_TGAC_v2_gene28202, Tp57577_TGAC_v2_gene28284, Tp57577_TGAC_v2_gene28312, Tp57577_TGAC_v2_gene28765, Tp57577_TGAC_v2_gene2967, Tp57577_TGAC_v2_gene30141, Tp57577_TGAC_v2_gene30732, Tp57577_TGAC_v2_gene3125,
Tp57577_TGAC_v2_gene31443, Tp57577_TGAC_v2_gene31601, Tp57577_TGAC_v2_gene32090, Tp57577_TGAC_v2_gene32136, Tp57577_TGAC_v2_gene32462, Tp57577_TGAC_v2_gene32703, Tp57577_TGAC_v2_gene32705, Tp57577_TGAC_v2_gene32709, Tp57577_TGAC_v2_gene3285, Tp57577_TGAC_v2_gene33297, Tp57577_TGAC_v2_gene3370, Tp57577_TGAC_v2_gene33938, Tp57577_TGAC_v2_gene34474, Tp57577_TGAC_v2_gene34720, Tp57577_TGAC_v2_gene34729, Tp57577_TGAC_v2_gene35020, Tp57577_TGAC_v2_gene35634, Tp57577_TGAC_v2_gene36724, Tp57577_TGAC_v2_gene37393, Tp57577_TGAC_v2_gene37409, Tp57577_TGAC_v2_gene37517, Tp57577_TGAC_v2_gene37675, Tp57577_TGAC_v2_gene37772, Tp57577_TGAC_v2_gene37985, Tp57577_TGAC_v2_gene3807,
Tp57577_TGAC_v2_gene38132, Tp57577_TGAC_v2_gene38220, Tp57577_TGAC_v2_gene38241, Tp57577_TGAC_v2_gene38339, Tp57577_TGAC_v2_gene38590, Tp57577_TGAC_v2_gene38723, Tp57577_TGAC_v2_gene39111, Tp57577_TGAC_v2_gene39179, Tp57577_TGAC_v2_gene39232, Tp57577_TGAC_v2_gene39688, Tp57577_TGAC_v2_gene40234, Tp57577_TGAC_v2_gene4071, Tp57577_TGAC_v2_gene4078, Tp57577_TGAC_v2_gene4143, Tp57577_TGAC_v2_gene4239, Tp57577_TGAC_v2_gene4632, Tp57577_TGAC_v2_gene5029, Tp57577_TGAC_v2_gene5655, Tp57577_TGAC_v2_gene6203, Tp57577_TGAC_v2_gene6308, Tp57577_TGAC_v2_gene6363, Tp57577_TGAC_v2_gene646, Tp57577_TGAC_v2_gene6531, Tp57577_TGAC_v2_gene6660, Tp57577_TGAC_v2_gene6857,
Tp57577_TGAC_v2_gene7009, Tp57577_TGAC_v2_gene7593, Tp57577_TGAC_v2_gene8754, Tp57577_TGAC_v2_gene8980, Tp57577_TGAC_v2_gene9210, Tp57577_TGAC_v2_gene9229, Tp57577_TGAC_v2_gene9397, Tp57577_TGAC_v2_gene9626, Tp57577_TGAC_v2_gene9632, Tp57577_TGAC_v2_gene9679, Tp57577_TGAC_v2_gene9801

Targets with a motif in a conserved element (173):
Tp57577_TGAC_v2_gene4822, Tp57577_TGAC_v2_gene28851, Tp57577_TGAC_v2_gene37755, Tp57577_TGAC_v2_gene26370, Tp57577_TGAC_v2_gene35976, Tp57577_TGAC_v2_gene8995, Tp57577_TGAC_v2_gene35287, Tp57577_TGAC_v2_gene17937, Tp57577_TGAC_v2_gene3765, Tp57577_TGAC_v2_gene18283, Tp57577_TGAC_v2_gene3448, Tp57577_TGAC_v2_gene27957, Tp57577_TGAC_v2_gene17280, Tp57577_TGAC_v2_gene6957, Tp57577_TGAC_v2_gene25900, Tp57577_TGAC_v2_gene12738, Tp57577_TGAC_v2_gene12109, Tp57577_TGAC_v2_gene15516, Tp57577_TGAC_v2_gene19596, Tp57577_TGAC_v2_gene30892, Tp57577_TGAC_v2_gene23691, Tp57577_TGAC_v2_gene35265, Tp57577_TGAC_v2_gene6430, Tp57577_TGAC_v2_gene24520, Tp57577_TGAC_v2_gene13709,
Tp57577_TGAC_v2_gene2638, Tp57577_TGAC_v2_gene3343, Tp57577_TGAC_v2_gene30758, Tp57577_TGAC_v2_gene34731, Tp57577_TGAC_v2_gene32806, Tp57577_TGAC_v2_gene25116, Tp57577_TGAC_v2_gene9857, Tp57577_TGAC_v2_gene36517, Tp57577_TGAC_v2_gene11363, Tp57577_TGAC_v2_gene15369, Tp57577_TGAC_v2_gene12940, Tp57577_TGAC_v2_gene18061, Tp57577_TGAC_v2_gene33694, Tp57577_TGAC_v2_gene29340, Tp57577_TGAC_v2_gene9455, Tp57577_TGAC_v2_gene37878, Tp57577_TGAC_v2_gene9893, Tp57577_TGAC_v2_gene37125, Tp57577_TGAC_v2_gene6231, Tp57577_TGAC_v2_gene31879, Tp57577_TGAC_v2_gene36957, Tp57577_TGAC_v2_gene37510, Tp57577_TGAC_v2_gene34892, Tp57577_TGAC_v2_gene15488, Tp57577_TGAC_v2_gene37529,
Tp57577_TGAC_v2_gene10503, Tp57577_TGAC_v2_gene23748, Tp57577_TGAC_v2_gene24137, Tp57577_TGAC_v2_gene11941, Tp57577_TGAC_v2_gene21642, Tp57577_TGAC_v2_gene12472, Tp57577_TGAC_v2_gene15174, Tp57577_TGAC_v2_gene23475, Tp57577_TGAC_v2_gene15288, Tp57577_TGAC_v2_gene1355, Tp57577_TGAC_v2_gene22896, Tp57577_TGAC_v2_gene34808, Tp57577_TGAC_v2_gene9194, Tp57577_TGAC_v2_gene19527, Tp57577_TGAC_v2_gene33051, Tp57577_TGAC_v2_gene17602, Tp57577_TGAC_v2_gene5688, Tp57577_TGAC_v2_gene18658, Tp57577_TGAC_v2_gene4749, Tp57577_TGAC_v2_gene10446, Tp57577_TGAC_v2_gene23160, Tp57577_TGAC_v2_gene18265, Tp57577_TGAC_v2_gene17402, Tp57577_TGAC_v2_gene4042, Tp57577_TGAC_v2_gene5726,
Tp57577_TGAC_v2_gene34085, Tp57577_TGAC_v2_gene37161, Tp57577_TGAC_v2_gene24711, Tp57577_TGAC_v2_gene25791, Tp57577_TGAC_v2_gene32184, Tp57577_TGAC_v2_gene30208, Tp57577_TGAC_v2_gene13676, Tp57577_TGAC_v2_gene27680, Tp57577_TGAC_v2_gene29761, Tp57577_TGAC_v2_gene6612, Tp57577_TGAC_v2_gene38689, Tp57577_TGAC_v2_gene31235, Tp57577_TGAC_v2_gene31283, Tp57577_TGAC_v2_gene5649, Tp57577_TGAC_v2_gene22716, Tp57577_TGAC_v2_gene33255, Tp57577_TGAC_v2_gene2174, Tp57577_TGAC_v2_gene16521, Tp57577_TGAC_v2_gene3527, Tp57577_TGAC_v2_gene37542, Tp57577_TGAC_v2_gene22560, Tp57577_TGAC_v2_gene28708, Tp57577_TGAC_v2_gene26920, Tp57577_TGAC_v2_gene38810, Tp57577_TGAC_v2_gene6309,
Tp57577_TGAC_v2_gene25638, Tp57577_TGAC_v2_gene27945, Tp57577_TGAC_v2_gene20292, Tp57577_TGAC_v2_gene25392, Tp57577_TGAC_v2_gene36842, Tp57577_TGAC_v2_gene24839, Tp57577_TGAC_v2_gene12920, Tp57577_TGAC_v2_gene19848, Tp57577_TGAC_v2_gene4860, Tp57577_TGAC_v2_gene27927, Tp57577_TGAC_v2_gene24347, Tp57577_TGAC_v2_gene20946, Tp57577_TGAC_v2_gene11599, Tp57577_TGAC_v2_gene26448, Tp57577_TGAC_v2_gene5718, Tp57577_TGAC_v2_gene13101, Tp57577_TGAC_v2_gene22578, Tp57577_TGAC_v2_gene10249, Tp57577_TGAC_v2_gene28979, Tp57577_TGAC_v2_gene6229, Tp57577_TGAC_v2_gene31692, Tp57577_TGAC_v2_gene2931, Tp57577_TGAC_v2_gene26664, Tp57577_TGAC_v2_gene12062, Tp57577_TGAC_v2_gene2779,
Tp57577_TGAC_v2_gene13587, Tp57577_TGAC_v2_gene11969, Tp57577_TGAC_v2_gene16800, Tp57577_TGAC_v2_gene28180, Tp57577_TGAC_v2_gene26949, Tp57577_TGAC_v2_gene12935, Tp57577_TGAC_v2_gene37595, Tp57577_TGAC_v2_gene32215, Tp57577_TGAC_v2_gene3089, Tp57577_TGAC_v2_gene25416, Tp57577_TGAC_v2_gene9809, Tp57577_TGAC_v2_gene16353, Tp57577_TGAC_v2_gene7813, Tp57577_TGAC_v2_gene31545, Tp57577_TGAC_v2_gene33507, Tp57577_TGAC_v2_gene13807, Tp57577_TGAC_v2_gene9092, Tp57577_TGAC_v2_gene31196, Tp57577_TGAC_v2_gene26637, Tp57577_TGAC_v2_gene32202, Tp57577_TGAC_v2_gene33655, Tp57577_TGAC_v2_gene37501, Tp57577_TGAC_v2_gene6324, Tp57577_TGAC_v2_gene14332, Tp57577_TGAC_v2_gene5104,
Tp57577_TGAC_v2_gene16677, Tp57577_TGAC_v2_gene37561, Tp57577_TGAC_v2_gene9699, Tp57577_TGAC_v2_gene15166, Tp57577_TGAC_v2_gene9224, Tp57577_TGAC_v2_gene27506, Tp57577_TGAC_v2_gene22516, Tp57577_TGAC_v2_gene33309, Tp57577_TGAC_v2_gene3380, Tp57577_TGAC_v2_gene19553, Tp57577_TGAC_v2_gene23744, Tp57577_TGAC_v2_gene9330, Tp57577_TGAC_v2_gene6662, Tp57577_TGAC_v2_gene36793, Tp57577_TGAC_v2_gene14442, Tp57577_TGAC_v2_gene17070, Tp57577_TGAC_v2_gene22513, Tp57577_TGAC_v2_gene16334, Tp57577_TGAC_v2_gene14530, Tp57577_TGAC_v2_gene9506, Tp57577_TGAC_v2_gene10296, Tp57577_TGAC_v2_gene1448, Tp57577_TGAC_v2_gene37312

Regulon: Tp57577_TGAC_v2_gene13081 targets
